Cysteine Metabolism in Bifidobacterium actinocoloniiforme DSM 22766
Subsystem of EMBL GEMs Bifidobacterium actinocoloniiforme DSM 22766, a genome-scale metabolic model of Bifidobacterium actinocoloniiforme DSM 22766. It holds 4 reactions and 3 genes.
The model file names no subsystems; reactions are grouped by the subsystem or pathway that their identifiers have in BiGG, VMH, KEGG or MetaCyc, so a group may be only a fragment of its pathway.

reaction | equation | compartment | EC | gene rule | PMID
AMPTASECG: Alanyl aminopeptidase (cys-gly) | Cys-Gly + H2O → L-Cysteine + Glycine | cytosol | 3.4.13.18 | WP_033503900.1 | -
SADT2: Sulfate adenyltransferase | ATP + GTP + H2O + Sulfate → Adenosine 5'-phosphosulfate + GDP + Phosphate + Diphosphate | cytosol | 2.7.7.4 | WP_033503735.1 | -
SERAT: Serine O-acetyltransferase | Acetyl-CoA + L-Serine ⇌ O-Acetyl-L-serine + CoA | cytosol | 2.3.1.30 | - | -
SLCYSS: O-acetyl-L-serine sulfhydrylase | O-Acetyl-L-serine + Thiosulfate → Acetate + S-Sulfo-L-cysteine | cytosol | 2.5.1.47 | WP_033504865.1 | -